# Lipid metabolism > fatty acid biosynthesis > plastidial fatty acid synthase (ptFAS) system > acyl carrier protein (ptACP)

Organism: Erigeron canadensis
Source: MapMan bin assignment (PLAZA 5.0)

Genes assigned to this bin (4):
- ECA238G4209
- ECA232G3969
- ECA233G5093
- ECA232G0685

Identifier: 5.1.4.1
Parent bin: Lipid metabolism > fatty acid biosynthesis > plastidial fatty acid synthase (ptFAS) system
